Carbohydrate-active enzymes of one genome, by CAZy family (locus or protein name [GenBank protein]).
Glycoside Hydrolases (GH) in 28 proteins; GlycosylTransferases (GT) in 44 proteins; Carbohydrate Esterases (CE) in 17 proteins; Carbohydrate-Binding Modules (CBM) in 5 proteins

GH1
  I3U39_16925 [QSN50524.1]
GH3
  I3U39_24585 [QSN55045.1]
GH6
  I3U39_26275 [QSN52154.1]
GH13
  I3U39_08235 [QSN53658.1]
  I3U39_08870 [QSN53769.1]
GH15
  I3U39_04585 (OtsB) [QSN54616.1]
  I3U39_09270 [QSN53841.1]
GH16
  I3U39_25985 [QSN52106.1]
  I3U39_09725 [QSN54725.1]
GH19
  I3U39_00880 [QSN52388.1]
GH27
  I3U39_23680 [QSN51708.1]
GH38
  I3U39_23235 [QSN51626.1]
GH57
  I3U39_17845 (fragment) [QSN54906.1]
GH63
  I3U39_26580 [QSN52208.1]
GH76
  I3U39_23445 [QSN51666.1]
GH183
  I3U39_02250 [QSN54564.1]
  I3U39_18840 [QSN50848.1]
GH184
  I3U39_02405 [QSN52655.1]
GHnc
  I3U39_06745 [QSN54671.1]
  I3U39_05335 [QSN53160.1]
  I3U39_08450 [QSN53696.1]
  I3U39_26390 [QSN52176.1]
  I3U39_22495 [QSN51497.1]
  I3U39_26295 [QSN52157.1]
  I3U39_09040 [QSN53798.1]
  I3U39_07730 [QSN53570.1]
GT1
  I3U39_22630 [QSN51521.1]
  I3U39_25750 [QSN52066.1]
  I3U39_22615 [QSN51518.1]
  I3U39_25710 [QSN52060.1]
  I3U39_22655 [QSN51523.1]
  I3U39_25755 [QSN52067.1]
  I3U39_16270 [QSN50411.1]
GT2
  I3U39_21060 (MftF) [QSN51249.1]
  I3U39_19970 [QSN54951.1]
  I3U39_01280 [QSN52462.1]
  I3U39_01435 [QSN52490.1]
  I3U39_04950 [QSN53090.1]
  I3U39_05465 [QSN53181.1]
  I3U39_11645 [QSN54253.1]
GT4
  I3U39_06035 [QSN53273.1]
  I3U39_10495 [QSN54058.1]
  I3U39_15145 [QSN50223.1]
  I3U39_11520 [QSN54234.1]
  I3U39_06015 [QSN53269.1]
  I3U39_06040 [QSN53274.1]
  I3U39_17850 [QSN50679.1]
  I3U39_21580 [QSN51339.1]
  I3U39_22385 (MshA) [QSN51477.1]
  I3U39_24720 [QSN51880.1]
  I3U39_07660 (GlgA) [QSN53558.1]
GT20
  I3U39_22825 [QSN51554.1]
GT28
  I3U39_10645 (MurG) [QSN54746.1]
GT35
  I3U39_09800 [QSN53936.1]
  I3U39_08240 (GlgP) [QSN53659.1]
GT39
  I3U39_06495 [QSN53357.1]
GT51
  I3U39_26485 [QSN55093.1]
  I3U39_02660 (Pona2) [QSN52697.1]
GT53
  I3U39_01355 [QSN52475.1]
  I3U39_01370 [QSN52478.1]
  I3U39_01350 [QSN52474.1]
GT81
  I3U39_07635 [QSN53554.1]
GT85
  I3U39_01375 [QSN52479.1]
GT87
  I3U39_01920 [QSN52572.1]
  I3U39_07430 [QSN53516.1]
  I3U39_00905 [QSN52392.1]
  I3U39_10540 [QSN54066.1]
GT89
  I3U39_01295 [QSN54545.1]
GT119
  I3U39_10640 (FtsW) [QSN54082.1]
  I3U39_00460 [QSN52315.1]
CE1
  I3U39_01310 [QSN52467.1]
  I3U39_01305 [QSN52466.1]
  I3U39_08940 [QSN53782.1]
  I3U39_01300 [QSN52465.1]
CE4
  I3U39_15370 (PuuE) [QSN54842.1]
  I3U39_07120 [QSN53464.1]
  I3U39_00325 [QSN52291.1]
CE5
  I3U39_20735 [QSN51187.1]
  I3U39_17320 [QSN50591.1]
  I3U39_20720 [QSN54960.1]
  I3U39_24005 [QSN55032.1]
  I3U39_20955 [QSN51229.1]
  I3U39_20730 [QSN54961.1]
CE9
  I3U39_02335 (NagA) [QSN52642.1]
CE14
  I3U39_06940 (McA) [QSN53430.1]
  I3U39_07485 (MshB) [QSN53527.1]
  I3U39_22180 (McA) [QSN51445.1]
CBM2
  I3U39_13460 [QSN49924.1]
CBM48+GH13
  I3U39_08230 (GlgB) [QSN54701.1]
  I3U39_14145 (GlgX) [QSN50044.1]
CBM50
  I3U39_12540 [QSN54411.1]
CBM50+CBM50+CBM50
  I3U39_26415 [QSN52180.1]

Together, these records describe Mycobacteroides abscessus subsp. abscessus GD05.